# Lysine degradation - Lactococcus formosensis
KEGG pathway lfo00310
Organism: Lactococcus formosensis (Prokaryotes > Bacteria > Bacilli > Lactococcus)
Derived from the reference map by orthology, which does not show that the pathway is active here.
Only part of this genome's gene assignments is listed here.
Class: Metabolism > Amino acid metabolism

## Reactions
Acetoacetyl-CoA => Acetyl-CoA. 2 Acetyl-CoA <=> CoA + Acetoacetyl-CoA (R00238, EC 2.3.1.9). Catalysed by acetyl-CoA C-acetyltransferase: LMK00_07355.
Enzyme N6-(dihydrolipoyl)lysine => Enzyme N6-(lipoyl)lysine. Enzyme N6-(dihydrolipoyl)lysine + NAD+ <=> Enzyme N6-(lipoyl)lysine + NADH + H+ (R07618, EC 1.8.1.4). Catalysed by dihydrolipoyl dehydrogenase: lpdA (LMK00_00135).
